Organism: Solanum lycopersicum
Source: MapMan bin assignment (MapMan store resource 539)

TWS-precursor polypeptide (2):
Solyc12g088410 Solyc04g078010

Polypeptide (2):
- Solyc04g081040
- LOC101246971 (protein CASPARIAN STRIP INTEGRITY FACTOR 1)

Receptor (1):
- LOC101257057 (LRR receptor-like serine/threonine-protein kinase GSO1)

MapMan bin: Phytohormone action > signalling peptides > NCRP (non-cysteine-rich-peptide) category > CIF-peptide activity
Identifier: 11.10.1.4
Parent bin: Phytohormone action > signalling peptides > NCRP (non-cysteine-rich-peptide) category
Child terms with annotated genes: Phytohormone action > signalling peptides > NCRP (non-cysteine-rich-peptide) category > CIF-peptide activity > TWS-precursor polypeptide (TWS1) (2); Phytohormone action > signalling peptides > NCRP (non-cysteine-rich-peptide) category > CIF-peptide activity > CIF-precursor polypeptide (2); Phytohormone action > signalling peptides > NCRP (non-cysteine-rich-peptide) category > CIF-peptide activity > CIF/TWS1-peptide receptor (GSO) (1)
